# Peroxisome - Spongiibacter nanhainus
KEGG pathway snan04146
Organism: Spongiibacter nanhainus (Prokaryotes > Bacteria > other Gammaproteobacteria > Spongiibacter)
Genes are placed on KEGG's reference pathway by orthology. The organism may not use every step.
Only part of this genome's gene assignments is listed here.
Class: Cellular Processes > Transport and catabolism

Genes:
- icd (I6N98_09295): isocitrate dehydrogenase [K00031; EC 1.1.1.42]
- I6N98_07610: alanine--glyoxylate aminotransferase family protein [K00830; EC 2.6.1.44, 2.6.1.45, 2.6.1.51]
- I6N98_00925: AMP-binding protein [K01897; EC 6.2.1.3]
- I6N98_17040: long-chain fatty acid--CoA ligase [K01897; EC 6.2.1.3]
